# Coenzyme metabolism > tetrahydrofolate metabolism > pterin biosynthesis > dihydroneopterin aldolase

Organism: Cardamine hirsuta
Source: MapMan bin assignment (PLAZA 5.0)

Genes assigned to this bin (2):
- CARHR086300
- CARHR276790

Identifier: 7.5.2.3
Parent bin: Coenzyme metabolism > tetrahydrofolate metabolism > pterin biosynthesis
